Translation factors in Marivirga tractuosa DSM 4126

Genome GCF_000183425.1 (Bacteroidota); 12 of 21 orthologous groups present.

- SUI1, Translation initiation factor 1 (eIF-1/SUI1) (COG0023): FTRAC_RS00860 (WP_013452330.1, 116 aa)
- TufA, Translation elongation factor EF-Tu, a GTPase (COG0050): FTRAC_RS15095 (WP_013455137.1, 395 aa)
- Pth, Peptidyl-tRNA hydrolase (COG0193; EC 3.1.1.29): FTRAC_RS02780 (WP_013452710.1, 186 aa)
  an N-acyl-L-alpha-aminoacyl-tRNA + H2O = an N-acyl-L-amino acid + a tRNA + H(+)
- PrfA, Protein chain release factor RF1 (COG0216): FTRAC_RS12025 (WP_013454527.1, 355 aa)
- Efp, Translation elongation factor P (EF-P)/translation initiation factor 5A (eIF-5A) (COG0231): FTRAC_RS16000 (WP_013455316.1, 188 aa)
- Tsf, Translation elongation factor EF-Ts (COG0264): FTRAC_RS16805 (WP_013455481.1, 276 aa)
- InfC, Translation initiation factor IF-3 (COG0290): FTRAC_RS02555 (WP_013452664.1, 182 aa)
- InfA, Translation initiation factor IF-1 (COG0361): FTRAC_RS15275 (WP_013455172.1, 72 aa)
- FusA, Translation elongation factor EF-G, a GTPase (COG0480): FTRAC_RS11615 (WP_013454445.1, 663 aa), FTRAC_RS15160 (WP_013455149.1, 705 aa)
- InfB, Translation initiation factor IF-2, a GTPase (COG0532): FTRAC_RS12245 (WP_013454570.1, 1011 aa)
- PrfB, Protein chain release factor PrfB (COG1186): FTRAC_RS01775 (WP_013452510.1, 138 aa), FTRAC_RS04720 (WP_013453091.1, 363 aa)
- PrfC, Peptide chain release factor RF-3 (COG4108): FTRAC_RS14225 (WP_013454967.1, 527 aa)
Not found in this genome: SUI2 (COG1093), GCD2 (COG1184), eRF1 (COG1503), GCD7 (COG1601), TIF6 (COG1976), EFB1 (COG2092), SelB (COG3276), TEF1 (COG5256), GCD11 (COG5257)
